A KEGG organism pathway
Organism: Ralstonia mannitolilytica (Prokaryotes > Bacteria > Betaproteobacteria > Ralstonia)
The steps and any description are KEGG's general ones. This genome's genes are matched to them by orthology.
Only part of this genome's gene assignments is listed here.

Reactions:
* 2,4-Dinitrotoluene => 4-Methyl-5-nitrocatechol. 2,4-Dinitrotoluene + NADH + Oxygen + H+ <=> 4-Methyl-5-nitrocatechol + NAD+ + Nitrite (R09233, EC 1.14.12.24). Catalysed by naphthalene 1,2-dioxygenase ferredoxin component: TK49_07940; naphthalene 1,2-dioxygenase subunit alpha: TK49_07945; naphthalene 1,2-dioxygenase subunit beta: TK49_07955; naphthalene 1,2-dioxygenase ferredoxin reductase component: TK49_07925.

The pathway described above: Nitrotoluene degradation - Ralstonia mannitolilytica
KEGG pathway rmn00633
Class: Metabolism > Xenobiotics biodegradation and metabolism
